Pathway: Integrated stress response (ISR) signaling pathway - Rhizobium anhuiense bv. trifolii
KEGG pathway raw04156
Organism: Rhizobium anhuiense bv. trifolii (Prokaryotes > Bacteria > Alphaproteobacteria > Rhizobium)
The steps and any description are KEGG's general ones. This genome's genes are matched to them by orthology.
Class: Cellular Processes > Cell growth and death

[Genes]
* htpG (NE851_06280): molecular chaperone HtpG [K04079]
* NE851_10055: tRNA-Met [K14230]
* NE851_26365: tRNA-Ile [K14230]
* NE851_28755: tRNA-Met [K14230]
* NE851_28965: tRNA-Met [K14230]
* NE851_30635: tRNA-Met [K14230]
* dnaK (NE851_10740): molecular chaperone DnaK [K04043]
* groL (NE851_02365): chaperonin GroEL [K04077; EC 5.6.1.7]
* groL (NE851_14370): chaperonin GroEL [K04077; EC 5.6.1.7]
* groL (NE851_16620): chaperonin GroEL [K04077; EC 5.6.1.7]
* groL (NE851_34435): chaperonin GroEL [K04077; EC 5.6.1.7]
* NE851_30950: gamma-glutamylcyclotransferase [K07232; EC 4.3.2.7]
